Pathway: Apelin signaling pathway - Sphaerodactylus townsendi (Townsend's least gecko)
KEGG pathway stow04371
Organism: Sphaerodactylus townsendi (Townsend's least gecko) (Eukaryotes > Animals > Reptiles > Squamata)
Derived from the reference map by orthology, which does not show that the pathway is active here.
Class: Environmental Information Processing > Signal transduction

Interactions and regulation (reference wiring, genes placed by orthology):
The complex of NOTCH3 + JAG1 induces expression of CCND1.
APELA activates APLNR/125442376 [APLNR].
APELA represses expression of TGFBR1 and SERPINE1.
APLNR/125442376 [APLNR] binds GNAI2 group (GNAI2, GNAI3, GNAI1, GNB1, GNB3, GNB5, GNG2, GNG3, GNG4, GNG5, GNG7, GNG8, GNG10, GNG12, GNG13, GNGT2, 125440121 [GNG5], 125440499 [GNG11]), GNB1 group (GNB1, GNB3, GNB5, GNG2, GNG3, GNG4, GNG5, GNG7, GNG8, GNG10, GNG12, GNG13, GNGT2, 125436770 [GNAQ], 125440121 [GNG5], 125440499 [GNG11]) and GNA13 group (GNA13, GNB1, GNB3, GNB5, GNG2, GNG3, GNG4, GNG5, GNG7, GNG8, GNG10, GNG12, GNG13, GNGT2, 125440121 [GNG5], 125440499 [GNG11]).
APLNR/125442376 [APLNR] indirectly induces expression of PIK3C3/PIK3R4.
GNAI2 group activates PIK3CG/PIK3R5/PIK3R6 and PRKCE.
GNAI2 group inhibits ADCY1 group (ADCY1, ADCY2, ADCY3, ADCY4, ADCY5, ADCY6, ADCY7, ADCY9, ADCY10).
PRKCE activates HRAS group (HRAS, KRAS, NRAS, RRAS2, RRAS, MRAS, 125444900 [KRAS]), SLC9A1 and MYLK group (MYLK, MYLK2, MYLK4, MYLK3).
MYLK group activates MYL3/MYL4 by phosphorylation.
HRAS group activates RAF1.
RAF1 activates MAP2K2 by phosphorylation.
MAP2K2 activates MAPK3 by phosphorylation.
MAPK3 activates RPS6KB2/RPS6KB1 by phosphorylation.
MAPK3 activates SLC9A1.
RPS6KB2/RPS6KB1 activates RPS6.
ADCY1 group activates 3',5'-Cyclic AMP.
3',5'-Cyclic AMP activates PRKACA/PRKACB.
PRKACA/PRKACB activates LIPE by phosphorylation.
PIK3CG/PIK3R5/PIK3R6 acts indirectly on AKT3/AKT1 (phosphorylation).
AKT3/AKT1 activates NOS1/NOS3/125425385 [NOS2], MAPK3 and PDE3B by phosphorylation.
AKT3/AKT1 indirectly activates MTOR.
NOS1/NOS3/125425385 [NOS2] activates Nitric oxide.
MTOR activates RPS6KB2/RPS6KB1 by phosphorylation.
MAPK3 activates RPS6KB2/RPS6KB1.
MAPK3 induces expression of EGR1 and JAG1.
JAG1 binds NOTCH3.
EGR1 induces expression of SPP1.
PDE3B inhibits 3',5'-Cyclic AMP.
GNB1 group activates PRKAA2 group (PRKAA2, PRKAA1, PRKAB2, PRKAB1, PRKAG1, PRKAG2, 125426530 [PRKAG]), HRAS group and PLCB2 group (PLCB2, PLCB3, 125435056 [PLCB], 125438128 [PLCB]).
PLCB2 group activates D-myo-Inositol 1,4,5-trisphosphate and Diacylglycerol.
Diacylglycerol activates PRKCE.
D-myo-Inositol 1,4,5-trisphosphate activates ITPR1/ITPR2/ITPR3 and RYR2/RYR3.
RYR2/RYR3 activates Calcium cation.
Calcium cation activates CALM2 group (CALM2, CALM1, CALML6, 125435432 [CALM], 125435433 [CALM], 125441638 [CALM], 125445828 [CALM]).
CALM2 group activates MYLK group and NOS1/NOS3/125425385 [NOS2].
PRKAA2 group induces expression of PLIN1.
PRKAA2 group indirectly induces expression of PPARGC1A and KLF2.
PRKAA2 group indirectly represses expression of SPHK1.
PPARGC1A induces expression of NRF1 and TFAM.
KLF2 induces expression of NOS1/NOS3/125425385 [NOS2].
SPHK1 activates Sphingosine 1-phosphate.
PIK3C3/PIK3R4 binds BECN1.
BECN1 activates MAP1LC3C group (MAP1LC3C, MAP1LC3A, MAP1LC3B, 125427942 [MAP1LC], 125439110 [MAP1LC]).
GNA13 group indirectly activates CAMK4.
CAMK4 inhibits HDAC4/HDAC5 by phosphorylation.
HDAC4/HDAC5 represses expression of MEF2A/MEF2C/MEF2D.
MEF2A/MEF2C/MEF2D induces expression of KLF2.
TGFBR1 activates SMAD2/125424670 [SMAD3].
SMAD2/125424670 [SMAD3] binds SMAD4/125440182 [SMAD4].
SERPINE1 inhibits PLAT.
PLAT inhibits Fibrin.
The complex of SMAD4/125440182 [SMAD4] + SMAD2/125424670 [SMAD3] induces expression of SPHK1, ACTA2 and CCN2/125434665 [CTGF].
The complex of SMAD4/125440182 [SMAD4] + SMAD2/125424670 [SMAD3] represses expression of 125443695 [CDH1].
AGTR1 activates SERPINE1.

Genes:
MYLK (125427209): myosin light chain kinase, smooth muscle isoform X1 [K00907; EC 2.7.11.18]
MYLK2 (125433536): myosin light chain kinase 2, skeletal/cardiac muscle [K00907; EC 2.7.11.18]
MYLK4 (125438688): myosin light chain kinase family member 4 isoform X1 [K00907; EC 2.7.11.18]
MYLK3 (125443835): LOW QUALITY PROTEIN: myosin light chain kinase 3 [K00907; EC 2.7.11.18]
PIK3C3 (125436809): phosphatidylinositol 3-kinase catalytic subunit type 3 [K00914; EC 2.7.1.137]
PLAT (125442269): tissue-type plasminogen activator [K01343; EC 3.4.21.68]
CALM2 (125425089): calmodulin-2 [K02183]
CALM1 (125426638): calmodulin-1 [K02183]
125435432: calmodulin-A-like [K02183]
125435433: calmodulin-like [K02183]
125441638: calmodulin-alpha isoform X1 [K02183]
CALML6 (125445790): calmodulin-like protein 6 [K02183]
125445828: calmodulin-like protein 4 [K02183]
HRAS (125426937): GTPase HRas [K02833]
RPS6 (125436490): 40S ribosomal protein S6 [K02991]
SERPINE1 (125445189): plasminogen activator inhibitor 1 [K03982]
AGTR1 (125437414): type-1 angiotensin II receptor [K04166]
APLNR (125425726): apelin receptor [K04174]
125442376: apelin receptor-like [K04174]
PRKACA (125428187): LOW QUALITY PROTEIN: cAMP-dependent protein kinase catalytic subunit alpha [K04345; EC 2.7.11.11]
PRKACB (125432825): cAMP-dependent protein kinase catalytic subunit beta isoform X1 [K04345; EC 2.7.11.11]
GNG12 (125432819): guanine nucleotide-binding protein G(I)/G(S)/G(O) subunit gamma-12 [K04347]
RAF1 (125429531): RAF proto-oncogene serine/threonine-protein kinase isoform X1 [K04366; EC 2.7.11.1]
MAP2K2 (125432678): dual specificity mitogen-activated protein kinase kinase 2 [K04369; EC 2.7.12.2]
MAPK3 (125444669): mitogen-activated protein kinase 3 [K04371; EC 2.7.11.24]
MEF2C (125437287): MADS-box transcription enhancer factor 2C [K04454]
AKT3 (125426629): RAC-gamma serine/threonine-protein kinase [K04456; EC 2.7.11.1]
AKT1 (125426854): RAC-alpha serine/threonine-protein kinase [K04456; EC 2.7.11.1]
SMAD2 (125436221): mothers against decapentaplegic homolog 2 [K04500]
SMAD4 (125436389): mothers against decapentaplegic homolog 4 [K04501]
125440182: mothers against decapentaplegic homolog 4 [K04501]
CCND1 (125426154): G1/S-specific cyclin-D1 [K04503]
GNB1 (125445566): guanine nucleotide-binding protein G(I)/G(S)/G(T) subunit beta-1 [K04536]
GNB5 (125446187): guanine nucleotide-binding protein subunit beta-5 [K04539]
GNG3 (125441808): guanine nucleotide-binding protein G(I)/G(S)/G(O) subunit gamma-3 [K04540]
GNG4 (125426921): guanine nucleotide-binding protein G(I)/G(S)/G(O) subunit gamma-4 [K04541]
GNG5 (125432808): guanine nucleotide-binding protein G(I)/G(S)/G(O) subunit gamma-5 [K04542]
125440121: guanine nucleotide-binding protein G(I)/G(S)/G(O) subunit gamma-5 [K04542]
GNG7 (125432504): guanine nucleotide-binding protein G(I)/G(S)/G(O) subunit gamma-7 [K04543]
GNG8 (125435124): guanine nucleotide-binding protein G(I)/G(S)/G(O) subunit gamma-8 [K04544]
GNG10 (125436475): guanine nucleotide-binding protein G(I)/G(S)/G(O) subunit gamma-10 [K04545]
125440499: guanine nucleotide-binding protein G(I)/G(S)/G(O) subunit gamma-11 [K04546]
GNG13 (125431022): guanine nucleotide-binding protein G(I)/G(S)/G(O) subunit gamma-13 [K04547]
GNGT2 (125444804): guanine nucleotide-binding protein G(I)/G(S)/G(O) subunit gamma-T2 [K04549]
GNAI2 (125427795): guanine nucleotide-binding protein G(i) subunit alpha [K04630]
GNAI3 (125432522): guanine nucleotide-binding protein G(i) subunit alpha [K04630]
GNAI1 (125434752): guanine nucleotide-binding protein G(i) subunit alpha [K04630]
125436770: guanine nucleotide-binding protein G(q) subunit alpha [K04634]
GNA13 (125428521): guanine nucleotide-binding protein subunit alpha-13 [K04639]
TGFBR1 (125440880): TGF-beta receptor type-1 [K04674; EC 2.7.11.30]
RPS6KB2 (125426142): ribosomal protein S6 kinase beta-2 isoform X1 [K04688; EC 2.7.11.1]
RPS6KB1 (125445502): ribosomal protein S6 kinase beta-1 [K04688; EC 2.7.11.1]
SPHK1 (125427641): sphingosine kinase 1 isoform X1 [K04718; EC 2.7.1.91]
ITPR1 (125428321): inositol 1,4,5-trisphosphate receptor type 1 isoform X1 [K04958]
ITPR2 (125434869): LOW QUALITY PROTEIN: inositol 1,4,5-trisphosphate receptor type 2 [K04959]
ITPR3 (125433368): LOW QUALITY PROTEIN: inositol 1,4,5-trisphosphate receptor type 3 [K04960]
RYR2 (125426851): ryanodine receptor 2 [K04962]
RYR3 (125426122): ryanodine receptor 3 [K04963]
125443695: cadherin-1-like [K05689]
SLC9A1 (125434756): sodium/hydrogen exchanger 1 isoform X1 [K05742]
SLC8A1 (125424616): sodium/calcium exchanger 1 isoform X1 [K05849]
SLC8A3 (125426165): sodium/calcium exchanger 3 isoform X1 [K05849]
SLC8A2 (125434563): sodium/calcium exchanger 2 isoform X1 [K05849]
125441603: sodium/calcium exchanger 1-like [K05849]
PLCB2 (125427040): 1-phosphatidylinositol 4,5-bisphosphate phosphodiesterase beta-2 isoform X1 [K05858; EC 3.1.4.11]
125435056: 1-phosphatidylinositol 4,5-bisphosphate phosphodiesterase beta-1 isoform X1 [K05858; EC 3.1.4.11]
125438128: LOW QUALITY PROTEIN: 1-phosphatidylinositol 4,5-bisphosphate phosphodiesterase beta-4-like [K05858; EC 3.1.4.11]
PLCB3 (125441600): 1-phosphatidylinositol 4,5-bisphosphate phosphodiesterase beta-3 [K05858; EC 3.1.4.11]
CAMK4 (125436723): calcium/calmodulin-dependent protein kinase type IV isoform X1 [K05869; EC 2.7.11.17]
JAG1 (125435151): jagged-1 [K06052]
SPP1 (125440303): osteopontin [K06250]
CCN2 (125429458): connective tissue growth factor (insulin-like growth factor-binding protein 8) [K06827]
125434665: connective tissue growth factor (insulin-like growth factor-binding protein 8) [K06827]
LIPE (125435512): LOW QUALITY PROTEIN: hormone-sensitive lipase [K07188; EC 3.1.1.79]
PRKAA2 (125432803): LOW QUALITY PROTEIN: 5'-AMP-activated protein kinase catalytic subunit alpha-2 [K07198; EC 2.7.11.31]
PRKAA1 (125436509): 5'-AMP-activated protein kinase catalytic subunit alpha-1 [K07198; EC 2.7.11.31]
PRKAB2 (125434038): 5'-AMP-activated protein kinase subunit beta-2 isoform X1 [K07199]
PRKAB1 (125443170): 5'-AMP-activated protein kinase subunit beta-1 [K07199]
125426530: 5'-AMP-activated protein kinase subunit gamma-1-like [K07200]
PRKAG1 (125428996): 5'-AMP-activated protein kinase subunit gamma-1 [K07200]
PRKAG2 (125440506): 5'-AMP-activated protein kinase subunit gamma-2 isoform X1 [K07200]
PPARGC1A (125439828): peroxisome proliferator-activated receptor gamma coactivator 1-alpha isoform X1 [K07202]
MTOR (125445584): LOW QUALITY PROTEIN: serine/threonine-protein kinase mTOR [K07203; EC 2.7.11.1]
GNB3 (125436787): guanine nucleotide-binding protein G(I)/G(S)/G(T) subunit beta-3 [K07825]
GNG2 (125427258): guanine nucleotide-binding protein G(I)/G(S)/G(O) subunit gamma-2 [K07826]
KRAS (125434327): GTPase KRas isoform X1 [K07827]
125444900: GTPase HRas-like [K07827]
NRAS (125433511): GTPase NRas [K07828]
RRAS2 (125426806): Ras-related protein R-Ras2 [K07830]
RRAS (125445197): Ras-related protein R-Ras2 [K07830]
MRAS (125426923): Ras-related protein M-Ras [K07831]
ADCY1 (125440744): adenylate cyclase type 1 isoform X1 [K08041; EC 4.6.1.1]
ADCY2 (125443640): LOW QUALITY PROTEIN: adenylate cyclase type 2 [K08042; EC 4.6.1.1]
ADCY3 (125444508): adenylate cyclase type 3 [K08043; EC 4.6.1.1]
ADCY4 (125445159): adenylate cyclase type 4 isoform X1 [K08044; EC 4.6.1.1]
ADCY5 (125425933): adenylate cyclase type 5 isoform X1 [K08045; EC 4.6.1.1]
ADCY6 (125428400): adenylate cyclase type 6 isoform X1 [K08046; EC 4.6.1.1]
ADCY7 (125443684): adenylate cyclase type 7 [K08047; EC 4.6.1.1]
ADCY9 (125431155): adenylate cyclase type 9 isoform X1 [K08049; EC 4.6.1.1]
PIK3R4 (125440829): phosphoinositide 3-kinase regulatory subunit 4 [K08333; EC 2.7.11.1]
BECN1 (125444593): beclin [K08334]
PLIN1 (125424581): perilipin-1 [K08768]
EGR1 (125429409): early growth response protein 1 [K09203]
MEF2A (125446145): MADS-box transcription enhancer factor 2A [K09260]
MEF2D (125442038): MADS-box transcription enhancer factor 2D [K09262]
MAP1LC3C (125426696): microtubule-associated protein 1 light chain [K10435]
125427942: microtubule-associated protein 1 light chain [K10435]
MAP1LC3A (125433751): microtubule-associated protein 1 light chain [K10435]
125439110: microtubule-associated protein 1 light chain [K10435]
MAP1LC3B (125443285): microtubule-associated protein 1 light chain [K10435]
ADCY10 (125425056): adenylate cyclase type 10 [K11265; EC 4.6.1.1]
HDAC4 (125438027): histone deacetylase 4 [K11406; EC 3.5.1.98]
HDAC5 (125444012): histone deacetylase 5 [K11406; EC 3.5.1.98]
TFAM (125438211): transcription factor A, mitochondrial [K11830]
NRF1 (125435276): nuclear respiratory factor 1 [K11831]
ACTA2 (125438276): actin, aortic smooth muscle [K12313]
MYL3 (125440656): myosin light chain 3 [K12749]
MYL4 (125445201): myosin light chain 4 [K12750]
NOS1 (125442897): nitric oxide synthase, brain isoform X1 [K13240; EC 1.14.13.39]
125425385: LOW QUALITY PROTEIN: nitric oxide synthase, inducible-like [K13241; EC 1.14.13.39]
NOS3 (125441159): nitric oxide synthase, endothelial isoform X1 [K13242; EC 1.14.13.39]
PDE3B (125425778): cGMP-inhibited 3',5'-cyclic phosphodiesterase B isoform X1 [K13296; EC 3.1.4.17]
KLF2 (125433205): krueppel-like factor 2 [K17845]
PRKCE (125425192): protein kinase C epsilon type isoform X1 [K18050; EC 2.7.11.13]
NOTCH3 (125429187): Notch 3 [K20995]
PIK3CG (125434578): phosphatidylinositol 4,5-bisphosphate 3-kinase catalytic subunit gamma isoform isoform X1 [K21289; EC 2.7.1.153]
PIK3R5 (125429397): phosphoinositide-3-kinase regulatory subunit 5/6 [K21290]
PIK3R6 (125430147): phosphoinositide-3-kinase regulatory subunit 5/6 [K21290]
125424670: mothers against decapentaplegic homolog 3 [K23605]
APELA (125439583): apelin receptor early endogenous ligand [K25355]
